Organism: Glaciecola 4H-3-7YE-5 4H-3-7YE-5, genome GCA_000212335.1 (Gammaproteobacteria); 1 of 12 orthologous groups of one pathway present.

- TadD, Flp/Tad pilus assembly pilotin TadD, contains TPR repeats (COG5010): Glaag_0773 (AEE21736.1, 662 aa), Glaag_1521 (AEE22477.1, 754 aa), Glaag_3062 (AEE23996.1, 931 aa)
Not found in this genome: CpaA (COG4960), CpaB (COG3745), CpaC (COG4964), CpaE (COG4963), CpaF (COG4962), Flp (COG3847), RcpB (COG6008), TadB (COG4965), TadC (COG2064), TadE (COG4961), TadF (COG6007)

Pathway or system: Flp/Tad pili.
